# evm.TU.supercontig_929.1 targets

Organism: Carica papaya
Source: PlantRegMap
Method: promoter motif matches that lie in conserved elements or pass the FunTFBS conservation filter

Targets with a functional binding site (FunTFBS) (6):
evm.TU.supercontig_1.199 evm.TU.supercontig_106.119 evm.TU.supercontig_26.225 evm.TU.supercontig_39.11 evm.TU.supercontig_42.24 evm.TU.supercontig_74.17

Targets with a motif in a conserved element (67):
evm.TU.contig_27319 evm.TU.supercontig_10.265 evm.TU.supercontig_107.30 evm.TU.supercontig_110.5 evm.TU.supercontig_112.96 evm.TU.supercontig_119.69 evm.TU.supercontig_12.173 evm.TU.supercontig_125.53 evm.TU.supercontig_13.21 evm.TU.supercontig_131.74 evm.TU.supercontig_1380.1 evm.TU.supercontig_157.53 evm.TU.supercontig_174.9 evm.TU.supercontig_18.161 evm.TU.supercontig_1872.1 evm.TU.supercontig_19.107 evm.TU.supercontig_19.116 evm.TU.supercontig_198.8 evm.TU.supercontig_2.365 evm.TU.supercontig_2.366 evm.TU.supercontig_20.48 evm.TU.supercontig_200.24 evm.TU.supercontig_2070.1 evm.TU.supercontig_2092.1 evm.TU.supercontig_217.14
evm.TU.supercontig_226.2 evm.TU.supercontig_23.119 evm.TU.supercontig_232.12 evm.TU.supercontig_25.179 evm.TU.supercontig_26.279 evm.TU.supercontig_26.283 evm.TU.supercontig_263.13 evm.TU.supercontig_263.22 evm.TU.supercontig_29.91 evm.TU.supercontig_32.6 evm.TU.supercontig_33.67 evm.TU.supercontig_336.8 evm.TU.supercontig_34.111 evm.TU.supercontig_340.2 evm.TU.supercontig_340.3 evm.TU.supercontig_36.124 evm.TU.supercontig_46.112 evm.TU.supercontig_47.45 evm.TU.supercontig_47.66 evm.TU.supercontig_48.177 evm.TU.supercontig_52.127 evm.TU.supercontig_52.156 evm.TU.supercontig_52.168 evm.TU.supercontig_56.104 evm.TU.supercontig_56.76
evm.TU.supercontig_66.34 evm.TU.supercontig_66.61 evm.TU.supercontig_69.30 evm.TU.supercontig_7.76 evm.TU.supercontig_70.6 evm.TU.supercontig_72.23 evm.TU.supercontig_8.94 evm.TU.supercontig_81.109 evm.TU.supercontig_81.52 evm.TU.supercontig_856.3 evm.TU.supercontig_86.51 evm.TU.supercontig_87.76 evm.TU.supercontig_9.109 evm.TU.supercontig_9.145 evm.TU.supercontig_97.17 evm.TU.supercontig_97.18 evm.TU.supercontig_97.52
